# DNA damage response > homologous recombination repair (HR) > ssDNA endonuclease (COM1/SAE2)

Organism: Pisum sativum
Source: MapMan bin assignment (PLAZA 5.0)

Genes assigned to this bin (1):
- Psat4g148560

Identifier: 14.3.7
Parent bin: DNA damage response > homologous recombination repair (HR)
